# Cell wall organisation > hemicellulose > xyloglucan > modification and degradation > xyloglucan O-acetyltransferase (AXY4)

Organism: Eragrostis curvula
Source: MapMan bin assignment (PLAZA 5.0)

Genes assigned to this bin (1):
- EJB05_45495

Identifier: 21.2.1.2.2
Parent bin: Cell wall organisation > hemicellulose > xyloglucan > modification and degradation
